# Pyruvate metabolism - Pseudomonas cannabina pv. alisalensis
KEGG pathway pcab00620
Organism: Pseudomonas cannabina pv. alisalensis (Prokaryotes > Bacteria > other Gammaproteobacteria > Pseudomonas)
The steps and any description are KEGG's general ones. This genome's genes are matched to them by orthology.
Class: Metabolism > Carbohydrate metabolism

## Pyruvate oxidation, pyruvate => acetyl-CoA (module M00307, complete in this genome)
1) Pyruvate + Thiamin diphosphate => 2-(alpha-Hydroxyethyl)thiamine diphosphate. Pyruvate + Thiamin diphosphate <=> 2-(alpha-Hydroxyethyl)thiamine diphosphate + CO2 (R00014, EC 1.2.4.1). Catalysed by pyruvate dehydrogenase E1 component: aceE (JGS08_23890).
2) 2-(alpha-Hydroxyethyl)thiamine diphosphate + Enzyme N6-(lipoyl)lysine <=> [Dihydrolipoyllysine-residue acetyltransferase] S-acetyldihydrolipoyllysine + Thiamin diphosphate (R03270, EC 1.2.4.1). Catalysed by pyruvate dehydrogenase E1 component: aceE.
3) [Dihydrolipoyllysine-residue acetyltransferase] S-acetyldihydrolipoyllysine <=> Acetyl-CoA + Enzyme N6-(dihydrolipoyl)lysine. Acetyl-CoA + Enzyme N6-(dihydrolipoyl)lysine <=> CoA + [Dihydrolipoyllysine-residue acetyltransferase] S-acetyldihydrolipoyllysine (R02569, EC 2.3.1.12). Catalysed by pyruvate dehydrogenase E2 component (dihydrolipoyllysine-residue acetyltransferase): aceF (JGS08_23895).
* Alternative to steps 1-3: Pyruvate => Acetyl-CoA. Pyruvate + CoA + NAD+ <=> Acetyl-CoA + CO2 + NADH + H+ (R00209, EC 1.2.1.104). Catalysed by pyruvate dehydrogenase E1 component: aceE; dihydrolipoyl dehydrogenase: lpdA (JGS08_16820); pyruvate dehydrogenase E2 component (dihydrolipoyllysine-residue acetyltransferase): aceF.
4) Enzyme N6-(dihydrolipoyl)lysine <=> Enzyme N6-(lipoyl)lysine. Enzyme N6-(dihydrolipoyl)lysine + NAD+ <=> Enzyme N6-(lipoyl)lysine + NADH + H+ (R07618, EC 1.8.1.4). Catalysed by dihydrolipoyl dehydrogenase: lpdA.

## C4-dicarboxylic acid cycle, NADP - malic enzyme type (module M00172, partly present)
1) Phosphoenolpyruvate => Oxaloacetate. Orthophosphate + Oxaloacetate <=> H2O + Phosphoenolpyruvate + CO2 (R00345, EC 4.1.1.31). Catalysed by phosphoenolpyruvate carboxylase: ppc (JGS08_07500).
2) Oxaloacetate <=> (S)-Malate. Reaction R00343. No gene is listed for this step.
3) (S)-Malate <=> Pyruvate + CO2. (S)-Malate + NADP+ <=> Pyruvate + CO2 + NADPH + H+ (R00216, EC 1.1.1.40). Catalysed by malate dehydrogenase (oxaloacetate-decarboxylating)(NADP+): JGS08_01325.
4) Pyruvate <=> Phosphoenolpyruvate. Reaction R00206. No gene is listed for this step.

## Further reactions
* Acetyl-CoA <=> Acetyl phosphate. Acetyl-CoA + Orthophosphate <=> CoA + Acetyl phosphate (R00230, EC 2.3.1.8). Catalysed by phosphate acetyltransferase: pta (JGS08_05450).
* Pyruvate <=> Phosphoenolpyruvate. ATP + Pyruvate + H2O <=> AMP + Phosphoenolpyruvate + Orthophosphate (R00199, EC 2.7.9.2). Catalysed by pyruvate, water dikinase: ppsA (JGS08_16420).
* Phosphoenolpyruvate => Pyruvate. ATP + Pyruvate <=> ADP + Phosphoenolpyruvate (R00200, EC 2.7.1.40). Catalysed by pyruvate kinase: pyk (JGS08_21190).
* Acetate <=> Acetyl adenylate. ATP + Acetate <=> Diphosphate + Acetyl adenylate (R00316, EC 6.2.1.1). Catalysed by acetyl-CoA synthetase: acs (JGS08_06945).
* Acetyl adenylate <=> Acetyl-CoA. Acetyl adenylate + CoA <=> AMP + Acetyl-CoA (R00236, EC 6.2.1.1). Catalysed by acetyl-CoA synthetase: acs.
* Acetyl-CoA => Acetoacetyl-CoA. 2 Acetyl-CoA <=> CoA + Acetoacetyl-CoA (R00238, EC 2.3.1.9). Catalysed by acetyl-CoA C-acetyltransferase: JGS08_04380, JGS08_11870, JGS08_22690.
* Acetyl-CoA => (S)-Malate. (S)-Malate + CoA <=> Acetyl-CoA + H2O + Glyoxylate (R00472, EC 2.3.3.9). Catalysed by malate synthase: JGS08_01635, JGS08_10240.
* (S)-Malate <=> Pyruvate. (S)-Malate + NAD+ <=> Pyruvate + CO2 + NADH + H+ (R00214, EC 1.1.1.38). Catalysed by malate dehydrogenase (oxaloacetate-decarboxylating): JGS08_08580.
* Pyruvate => Oxaloacetate. ATP + Pyruvate + HCO3- <=> ADP + Orthophosphate + Oxaloacetate (R00344, EC 6.4.1.1). Catalysed by pyruvate carboxylase subunit A: JGS08_26345; pyruvate carboxylase subunit B: oadA (JGS08_26340).
* Oxaloacetate => Pyruvate. Oxaloacetate <=> Pyruvate + CO2 (R00217, EC 4.1.1.112). Catalysed by oxaloacetate decarboxylase: JGS08_18535.
* Pyruvate => Acetate. Pyruvate + Ubiquinone + H2O <=> Acetate + Ubiquinol + CO2 (R03145, EC 1.2.5.1). Catalysed by pyruvate dehydrogenase (quinone): poxB (JGS08_14955).
* Acetyl-CoA => Malonyl-CoA. ATP + Acetyl-CoA + HCO3- <=> ADP + Orthophosphate + Malonyl-CoA (R00742, EC 6.4.1.2). Catalysed by acetyl-CoA carboxylase, biotin carboxylase subunit: accC (JGS08_23215); acetyl-CoA carboxylase carboxyl transferase subunit alpha: accA (JGS08_07705); acetyl-CoA carboxylase carboxyl transferase subunit beta: JGS08_09085; acetyl-CoA carboxylase biotin carboxyl carrier protein: JGS08_23210; acetyl-CoA/propionyl-CoA/long-chain acyl-CoA carboxylase, biotin carboxylase, biotin carboxyl carrier protein: JGS08_23980.
* Acetyl-CoA => alpha-Isopropylmalate. alpha-Isopropylmalate + CoA <=> Acetyl-CoA + 3-Methyl-2-oxobutanoic acid + H2O (R01213, EC 2.3.3.13). Catalysed by 2-isopropylmalate synthase: leuA (JGS08_18530).
* Oxaloacetate <=> Phosphoenolpyruvate. ATP + Oxaloacetate <=> ADP + Phosphoenolpyruvate + CO2 (R00341, EC 4.1.1.49). Catalysed by phosphoenolpyruvate carboxykinase (ATP): JGS08_25340.
* Phosphoenolpyruvate => Pyruvate. Nucleoside triphosphate + Pyruvate <=> NDP + Phosphoenolpyruvate (R02320, EC 2.7.1.40). Catalysed by pyruvate kinase: pyk.
* (S)-Malate <=> Fumarate. (S)-Malate <=> Fumarate + H2O (R01082, EC 4.2.1.2). Catalysed by fumarate hydratase, class I: JGS08_21200; fumarate hydratase, class II: JGS08_06450.
* (S)-Malate <=> Oxaloacetate. (S)-Malate + FAD <=> Oxaloacetate + FADH2 (R01257, EC 1.1.5.4). Catalysed by malate dehydrogenase (quinone): mqo (JGS08_05275), mqo (JGS08_14295).
* Ethanol <=> Acetaldehyde. Ethanol + NADP+ <=> Acetaldehyde + NADPH + H+ (R00746, EC 1.1.1.2). Catalysed by alcohol dehydrogenase (NADP+): JGS08_14075, JGS08_16915.
* Acetaldehyde <=> Acetate. Acetaldehyde + NAD+ + H2O <=> Acetate + NADH + H+ (R00710, EC 1.2.1.3). Catalysed by aldehyde dehydrogenase (NAD+): JGS08_09875, JGS08_18355.
* Acetaldehyde <=> Acetate. Acetaldehyde + NADP+ + H2O <=> Acetate + NADPH + H+ (R00711, EC 1.2.1.-). Catalysed by aldehyde dehydrogenase: JGS08_22770.
* Ethanol <=> Acetaldehyde. Ethanol + NAD+ <=> Acetaldehyde + NADH + H+ (R00754, EC 1.1.1.1). Catalysed by S-(hydroxymethyl)glutathione dehydrogenase / alcohol dehydrogenase: JGS08_07745; alcohol dehydrogenase: yiaY (JGS08_20915).
* (R)-S-Lactoylglutathione => (R)-Lactate. (R)-S-Lactoylglutathione + H2O <=> Glutathione + (R)-Lactate (R01736, EC 3.1.2.6). Catalysed by hydroxyacylglutathione hydrolase: gloB (JGS08_09545).
* (R)-Lactaldehyde <=> Methylglyoxal. (R)-Lactaldehyde + NAD+ <=> Methylglyoxal + NADH + H+ (R02527, EC 1.1.1.79). Catalysed by glyoxylate/hydroxypyruvate reductase: JGS08_00410.
* Methylglyoxal => Pyruvate. Methylglyoxal + NAD+ + H2O <=> Pyruvate + NADH + H+ (R00203, EC 1.2.1.22). Catalysed by lactaldehyde dehydrogenase / glycolaldehyde dehydrogenase: aldA (JGS08_15585).
* (S)-Lactaldehyde => (S)-Lactate. (S)-Lactaldehyde + NAD+ + H2O <=> (S)-Lactate + NADH + H+ (R01446, EC 1.2.1.22). Catalysed by lactaldehyde dehydrogenase / glycolaldehyde dehydrogenase: aldA.
* (R)-S-Lactoylglutathione <=> Methylglyoxal. (R)-S-Lactoylglutathione <=> Glutathione + Methylglyoxal (R02530, EC 4.4.1.5). Catalysed by lactoylglutathione lyase: gloA (JGS08_12165).

## Other genes on the map
* JGS08_05660: D-glycerate dehydrogenase [K00090; EC 1.1.1.79, 1.1.1.81, 1.1.1.215]

## Modules complete in this genome
* Pyruvate oxidation, pyruvate => acetyl-CoA (M00307)
